Clusters of the STRING functional association network
Organism: Ooceraea biroi

Mixed, incl. SAGA complex, and NR1H2 and NR1H3-mediated signaling: X777_00233 (Transcriptional adapter 2A); DMN91_000783 (Pre-mRNA-splicing factor CWC22-like protein); X777_15280 (Transcriptional adapter); DMN91_004127 (Ataxin-7); X777_12890 (Collagen alpha-5(VI) chain); X777_11946 (Uncharacterized protein); DMN91_008918 (Uncharacterized protein); X777_11768 (Nuclear receptor corepressor); X777_11771 (Nuclear receptor corepressor); X777_11852 (DM5 domain-containing protein); X777_11411 (Protein cbp-1); X777_11772 (Uncharacterized protein); X777_10548 (STAGA complex 65 subunit gamma); DMN91_003400 (SAGA-associated factor 29-like protein); X777_08889 (CIDE-N domain-containing protein); X777_08572 (Uncharacterized protein); X777_08577 (Uncharacterized protein); X777_06012 (Cat eye syndrome critical region protein); DMN91_000307 (Ubiquitin carboxyl-terminal hydrolase); X777_05722 (Transcriptional adapter); X777_04966 (Transformation/transcription domain-associated protein); DMN91_007101 (Transcription initiation factor TFIID subunit); DMN91_011231 (Transcriptional adapter 3-A); X777_02296 (F-box-like/WD repeat-containing protein TBL1XR1); Sgf11 (SAGA-associated factor 11 homolog); DMN91_008484 (Histone acetyltransferase KAT2A); DMN91_002298 (Transcription initiation protein SPT3-like protein); X777_13335 (G protein pathway suppressor); DMN91_008483 (Histone acetyltransferase KAT2A); DMN91_005193 (Uncharacterized protein); DMN91_004232 (TM2 domain-containing protein almondex); DMN91_004416 (Ubiquitin carboxyl-terminal hydrolase); X777_10191 (Ecdysone-induced protein 78C)
SAGA complex, and NR1H2 and NR1H3-mediated signaling: X777_00233 (Transcriptional adapter 2A); DMN91_000783 (Pre-mRNA-splicing factor CWC22-like protein); X777_15280 (Transcriptional adapter); DMN91_004127 (Ataxin-7); X777_12890 (Collagen alpha-5(VI) chain); X777_11946 (Uncharacterized protein); DMN91_008918 (Uncharacterized protein); X777_11768 (Nuclear receptor corepressor); X777_11771 (Nuclear receptor corepressor); X777_11411 (Protein cbp-1); X777_11772 (Uncharacterized protein); X777_10548 (STAGA complex 65 subunit gamma); DMN91_003400 (SAGA-associated factor 29-like protein); X777_08577 (Uncharacterized protein); X777_06012 (Cat eye syndrome critical region protein); DMN91_000307 (Ubiquitin carboxyl-terminal hydrolase); X777_05722 (Transcriptional adapter); X777_04966 (Transformation/transcription domain-associated protein); DMN91_007101 (Transcription initiation factor TFIID subunit); DMN91_011231 (Transcriptional adapter 3-A); X777_02296 (F-box-like/WD repeat-containing protein TBL1XR1); Sgf11 (SAGA-associated factor 11 homolog); DMN91_008484 (Histone acetyltransferase KAT2A); DMN91_002298 (Transcription initiation protein SPT3-like protein); X777_13335 (G protein pathway suppressor); DMN91_008483 (Histone acetyltransferase KAT2A); DMN91_004416 (Ubiquitin carboxyl-terminal hydrolase); X777_10191 (Ecdysone-induced protein 78C)
SAGA complex, and NR1H2 and NR1H3-mediated signaling: X777_00233 (Transcriptional adapter 2A); X777_15280 (Transcriptional adapter); DMN91_004127 (Ataxin-7); X777_11946 (Uncharacterized protein); X777_11768 (Nuclear receptor corepressor); X777_11771 (Nuclear receptor corepressor); X777_11411 (Protein cbp-1); X777_10548 (STAGA complex 65 subunit gamma); DMN91_003400 (SAGA-associated factor 29-like protein); X777_06012 (Cat eye syndrome critical region protein); DMN91_000307 (Ubiquitin carboxyl-terminal hydrolase); X777_05722 (Transcriptional adapter); X777_04966 (Transformation/transcription domain-associated protein); DMN91_007101 (Transcription initiation factor TFIID subunit); DMN91_011231 (Transcriptional adapter 3-A); X777_02296 (F-box-like/WD repeat-containing protein TBL1XR1); Sgf11 (SAGA-associated factor 11 homolog); DMN91_008484 (Histone acetyltransferase KAT2A); DMN91_002298 (Transcription initiation protein SPT3-like protein); X777_13335 (G protein pathway suppressor); DMN91_008483 (Histone acetyltransferase KAT2A); DMN91_004416 (Ubiquitin carboxyl-terminal hydrolase); X777_10191 (Ecdysone-induced protein 78C)
SAGA complex, and SCA7 domain: X777_00233 (Transcriptional adapter 2A); X777_15280 (Transcriptional adapter); DMN91_004127 (Ataxin-7); X777_11946 (Uncharacterized protein); X777_11411 (Protein cbp-1); X777_10548 (STAGA complex 65 subunit gamma); DMN91_003400 (SAGA-associated factor 29-like protein); X777_06012 (Cat eye syndrome critical region protein); DMN91_000307 (Ubiquitin carboxyl-terminal hydrolase); X777_05722 (Transcriptional adapter); X777_04966 (Transformation/transcription domain-associated protein); DMN91_007101 (Transcription initiation factor TFIID subunit); DMN91_011231 (Transcriptional adapter 3-A); Sgf11 (SAGA-associated factor 11 homolog); DMN91_008484 (Histone acetyltransferase KAT2A); DMN91_002298 (Transcription initiation protein SPT3-like protein); DMN91_008483 (Histone acetyltransferase KAT2A); DMN91_004416 (Ubiquitin carboxyl-terminal hydrolase)
SAGA complex: X777_15280 (Transcriptional adapter); DMN91_004127 (Ataxin-7); X777_11946 (Uncharacterized protein); DMN91_003400 (SAGA-associated factor 29-like protein); X777_05722 (Transcriptional adapter); X777_04966 (Transformation/transcription domain-associated protein); DMN91_007101 (Transcription initiation factor TFIID subunit); DMN91_011231 (Transcriptional adapter 3-A); Sgf11 (SAGA-associated factor 11 homolog); DMN91_002298 (Transcription initiation protein SPT3-like protein); DMN91_004416 (Ubiquitin carboxyl-terminal hydrolase)
SAGA complex: X777_15280 (Transcriptional adapter); DMN91_003400 (SAGA-associated factor 29-like protein); X777_04966 (Transformation/transcription domain-associated protein); DMN91_007101 (Transcription initiation factor TFIID subunit); DMN91_011231 (Transcriptional adapter 3-A); DMN91_002298 (Transcription initiation protein SPT3-like protein)
Mixed, incl. Organellar large ribosomal subunit, and Tr-type G domain, conserved site: DMN91_011863 (39S ribosomal protein L19, mitochondrial); X777_00685 (60S ribosomal protein L11); DMN91_004176 (Translation factor GUF1 homolog, mitochondrial); DMN91_005960 (39S ribosomal protein L32, mitochondrial); DMN91_006957 (39S ribosomal protein L9, mitochondrial); X777_12766 (60S ribosomal protein L5); DMN91_004888 (39S ribosomal protein L27, mitochondrial); DMN91_011855 (Putative 39S ribosomal protein L24, mitochondrial); X777_10495 (Elongation factor G, mitochondrial); X777_07169 (60S ribosomal protein L7); X777_07148 (60S ribosomal protein L23a); X777_06543 (Translation initiation factor IF-2, mitochondrial); DMN91_004951 (39S ribosomal protein L4, mitochondrial); DMN91_005766 (39S ribosomal protein L15, mitochondrial); DMN91_005351 (39S ribosomal protein L20, mitochondrial); X777_05530 (39S ribosomal protein L12, mitochondrial); X777_04335 (Putative 28S ribosomal protein S6, mitochondrial); X777_04392 (Elongation factor Tu); DMN91_003212 (28S ribosomal protein S9, mitochondrial); DMN91_012105 (39S ribosomal protein L11, mitochondrial); DMN91_010238 (Peptidyl-tRNA hydrolase ICT1, mitochondrial); DMN91_000280 (40S ribosomal protein S15a); DMN91_008459 (Peptide deformylase); DMN91_008997 (39S ribosomal protein L21, mitochondrial); DMN91_001813 (Ribosome-recycling factor, mitochondrial); DMN91_009920 (Lysine--tRNA ligase); X777_07507 (60S ribosomal protein L23); X777_07308 (40S ribosomal protein S11); DMN91_006622 (Elongation factor Ts, mitochondrial)
NR1H2 and NR1H3-mediated signaling: X777_11768 (Nuclear receptor corepressor); X777_11771 (Nuclear receptor corepressor); X777_02296 (F-box-like/WD repeat-containing protein TBL1XR1); X777_13335 (G protein pathway suppressor); X777_10191 (Ecdysone-induced protein 78C)
Negative cofactor 2 complex, and ATAC complex: X777_11427 (Dr1-associated corepressor); DMN91_000557 (ZZ-type zinc finger-containing protein); X777_07202 (YEATS domain-containing protein); X777_05769 (Cysteine-rich protein 2-binding protein); DMN91_012112 (Protein Dr1); X777_14832 (TATA-binding protein-associated factor)
Mixed, incl. Organellar large ribosomal subunit, and Translation elongation factor activity: DMN91_011863 (39S ribosomal protein L19, mitochondrial); X777_00685 (60S ribosomal protein L11); DMN91_005960 (39S ribosomal protein L32, mitochondrial); DMN91_006957 (39S ribosomal protein L9, mitochondrial); X777_12766 (60S ribosomal protein L5); DMN91_004888 (39S ribosomal protein L27, mitochondrial); DMN91_011855 (Putative 39S ribosomal protein L24, mitochondrial); X777_07169 (60S ribosomal protein L7); X777_07148 (60S ribosomal protein L23a); DMN91_004951 (39S ribosomal protein L4, mitochondrial); DMN91_005766 (39S ribosomal protein L15, mitochondrial); DMN91_005351 (39S ribosomal protein L20, mitochondrial); X777_05530 (39S ribosomal protein L12, mitochondrial); X777_04335 (Putative 28S ribosomal protein S6, mitochondrial); X777_04392 (Elongation factor Tu); DMN91_003212 (28S ribosomal protein S9, mitochondrial); DMN91_012105 (39S ribosomal protein L11, mitochondrial); DMN91_000280 (40S ribosomal protein S15a); DMN91_008997 (39S ribosomal protein L21, mitochondrial); DMN91_001813 (Ribosome-recycling factor, mitochondrial); X777_07507 (60S ribosomal protein L23); X777_07308 (40S ribosomal protein S11); DMN91_006622 (Elongation factor Ts, mitochondrial)
Microtubule organizing center attachment site, and KASH domain: X777_12705 (SUN domain-containing protein); DMN91_007152 (Ima1_N domain-containing protein); X777_05797 (Nesprin-1); X777_01679 (A-kinase anchor protein); DMN91_007528 (SUN domain-containing protein)
Organellar large ribosomal subunit, and Ribosomal protein S17: DMN91_011863 (39S ribosomal protein L19, mitochondrial); DMN91_005960 (39S ribosomal protein L32, mitochondrial); DMN91_006957 (39S ribosomal protein L9, mitochondrial); X777_12766 (60S ribosomal protein L5); DMN91_004888 (39S ribosomal protein L27, mitochondrial); DMN91_011855 (Putative 39S ribosomal protein L24, mitochondrial); X777_07169 (60S ribosomal protein L7); X777_07148 (60S ribosomal protein L23a); DMN91_004951 (39S ribosomal protein L4, mitochondrial); DMN91_005766 (39S ribosomal protein L15, mitochondrial); DMN91_005351 (39S ribosomal protein L20, mitochondrial); X777_05530 (39S ribosomal protein L12, mitochondrial); X777_04335 (Putative 28S ribosomal protein S6, mitochondrial); X777_04392 (Elongation factor Tu); DMN91_012105 (39S ribosomal protein L11, mitochondrial); DMN91_008997 (39S ribosomal protein L21, mitochondrial); X777_07507 (60S ribosomal protein L23); X777_07308 (40S ribosomal protein S11)
PKMTs methylate histone lysines: X777_04164 (Histone-lysine N-methyltransferase SETMAR); X777_01385 (Histone-lysine N-methyltransferase SETMAR); X777_01887 (Histone-lysine N-methyltransferase SETMAR); X777_00272 (Histone-lysine N-methyltransferase SETMAR); X777_16563 (Histone-lysine N-methyltransferase SETMAR); X777_16764 (Histone-lysine N-methyltransferase SETMAR); X777_16363 (Histone-lysine N-methyltransferase SETMAR); X777_15679 (Histone-lysine N-methyltransferase SETMAR); X777_01084 (Histone-lysine N-methyltransferase SETMAR); X777_15029 (Histone-lysine N-methyltransferase SETMAR); X777_10461 (Histone-lysine N-methyltransferase SETMAR); X777_16286 (Histone-lysine N-methyltransferase SETMAR); X777_14232 (Histone-lysine N-methyltransferase SETMAR); X777_13000 (Histone-lysine N-methyltransferase SETMAR); X777_13648 (Histone-lysine N-methyltransferase SETMAR); X777_13779 (Histone-lysine N-methyltransferase SETMAR); X777_15033 (Histone-lysine N-methyltransferase SETMAR); X777_14658 (Histone-lysine N-methyltransferase SETMAR); X777_12637 (Histone-lysine N-methyltransferase SETMAR); X777_12591 (Histone-lysine N-methyltransferase SETMAR); X777_12388 (Histone-lysine N-methyltransferase SETMAR); X777_12834 (Histone-lysine N-methyltransferase SETMAR); X777_11441 (Histone-lysine N-methyltransferase SETMAR); X777_10704 (Histone-lysine N-methyltransferase SETMAR); X777_09686 (Histone-lysine N-methyltransferase SETMAR); X777_09172 (Histone-lysine N-methyltransferase SETMAR); X777_08121 (Histone-lysine N-methyltransferase SETMAR); X777_08515 (Histone-lysine N-methyltransferase SETMAR); X777_06872 (Histone-lysine N-methyltransferase SETMAR); X777_06757 (Histone-lysine N-methyltransferase SETMAR); X777_06028 (Histone-lysine N-methyltransferase SETMAR); X777_06185 (Histone-lysine N-methyltransferase SETMAR); X777_07024 (Histone-lysine N-methyltransferase SETMAR); X777_05209 (Histone-lysine N-methyltransferase SETMAR); X777_05119 (Histone-lysine N-methyltransferase SETMAR); X777_04030 (Histone-lysine N-methyltransferase SETMAR); X777_03886 (Histone-lysine N-methyltransferase SETMAR); X777_02866 (Histone-lysine N-methyltransferase SETMAR); X777_02956 (Histone-lysine N-methyltransferase SETMAR); X777_02611 (Histone-lysine N-methyltransferase SETMAR); X777_02318 (Histone-lysine N-methyltransferase SETMAR); X777_14672 (Histone-lysine N-methyltransferase SETMAR); X777_01011 (Histone-lysine N-methyltransferase SETMAR); X777_15951 (Histone-lysine N-methyltransferase SETMAR); X777_07329 (Histone-lysine N-methyltransferase SETMAR); X777_06199 (Histone-lysine N-methyltransferase SETMAR); X777_00606 (Histone-lysine N-methyltransferase SETMAR); X777_00637 (Histone-lysine N-methyltransferase SETMAR)
Histone H3-K36 dimethylation, and PKMTs methylate histone lysines: X777_04164 (Histone-lysine N-methyltransferase SETMAR); X777_01385 (Histone-lysine N-methyltransferase SETMAR); X777_16764 (Histone-lysine N-methyltransferase SETMAR); X777_16363 (Histone-lysine N-methyltransferase SETMAR); X777_01084 (Histone-lysine N-methyltransferase SETMAR); X777_15029 (Histone-lysine N-methyltransferase SETMAR); X777_10461 (Histone-lysine N-methyltransferase SETMAR); X777_14232 (Histone-lysine N-methyltransferase SETMAR); X777_13000 (Histone-lysine N-methyltransferase SETMAR); X777_13779 (Histone-lysine N-methyltransferase SETMAR); X777_14658 (Histone-lysine N-methyltransferase SETMAR); X777_12591 (Histone-lysine N-methyltransferase SETMAR); X777_12388 (Histone-lysine N-methyltransferase SETMAR); X777_12834 (Histone-lysine N-methyltransferase SETMAR); X777_08121 (Histone-lysine N-methyltransferase SETMAR); X777_06872 (Histone-lysine N-methyltransferase SETMAR); X777_06757 (Histone-lysine N-methyltransferase SETMAR); X777_07024 (Histone-lysine N-methyltransferase SETMAR); X777_05119 (Histone-lysine N-methyltransferase SETMAR); X777_02866 (Histone-lysine N-methyltransferase SETMAR); X777_02956 (Histone-lysine N-methyltransferase SETMAR); X777_14672 (Histone-lysine N-methyltransferase SETMAR); X777_01011 (Histone-lysine N-methyltransferase SETMAR); X777_15951 (Histone-lysine N-methyltransferase SETMAR); X777_07329 (Histone-lysine N-methyltransferase SETMAR); X777_06199 (Histone-lysine N-methyltransferase SETMAR); X777_00606 (Histone-lysine N-methyltransferase SETMAR); X777_00637 (Histone-lysine N-methyltransferase SETMAR)
Histone H3-K36 dimethylation, and Mos1 transposase, HTH domain: X777_04164 (Histone-lysine N-methyltransferase SETMAR); X777_01385 (Histone-lysine N-methyltransferase SETMAR); X777_16764 (Histone-lysine N-methyltransferase SETMAR); X777_16363 (Histone-lysine N-methyltransferase SETMAR); X777_01084 (Histone-lysine N-methyltransferase SETMAR); X777_13000 (Histone-lysine N-methyltransferase SETMAR); X777_13779 (Histone-lysine N-methyltransferase SETMAR); X777_14658 (Histone-lysine N-methyltransferase SETMAR); X777_12591 (Histone-lysine N-methyltransferase SETMAR); X777_12388 (Histone-lysine N-methyltransferase SETMAR); X777_12834 (Histone-lysine N-methyltransferase SETMAR); X777_08121 (Histone-lysine N-methyltransferase SETMAR); X777_06872 (Histone-lysine N-methyltransferase SETMAR); X777_06757 (Histone-lysine N-methyltransferase SETMAR); X777_07024 (Histone-lysine N-methyltransferase SETMAR); X777_05119 (Histone-lysine N-methyltransferase SETMAR); X777_14672 (Histone-lysine N-methyltransferase SETMAR); X777_01011 (Histone-lysine N-methyltransferase SETMAR); X777_15951 (Histone-lysine N-methyltransferase SETMAR); X777_07329 (Histone-lysine N-methyltransferase SETMAR); X777_06199 (Histone-lysine N-methyltransferase SETMAR)
PKMTs methylate histone lysines: X777_01385 (Histone-lysine N-methyltransferase SETMAR); X777_16363 (Histone-lysine N-methyltransferase SETMAR); X777_13779 (Histone-lysine N-methyltransferase SETMAR); X777_12591 (Histone-lysine N-methyltransferase SETMAR); X777_12834 (Histone-lysine N-methyltransferase SETMAR); X777_08121 (Histone-lysine N-methyltransferase SETMAR); X777_06872 (Histone-lysine N-methyltransferase SETMAR); X777_07024 (Histone-lysine N-methyltransferase SETMAR); X777_01011 (Histone-lysine N-methyltransferase SETMAR); X777_07329 (Histone-lysine N-methyltransferase SETMAR); X777_06199 (Histone-lysine N-methyltransferase SETMAR)
Histone H3-K36 dimethylation, and Mos1 transposase, HTH domain: X777_01385 (Histone-lysine N-methyltransferase SETMAR); X777_13779 (Histone-lysine N-methyltransferase SETMAR); X777_08121 (Histone-lysine N-methyltransferase SETMAR); X777_06872 (Histone-lysine N-methyltransferase SETMAR); X777_07329 (Histone-lysine N-methyltransferase SETMAR); X777_06199 (Histone-lysine N-methyltransferase SETMAR)
Mixed, incl. Organellar large ribosomal subunit, and Ribosomal protein S17: DMN91_011863 (39S ribosomal protein L19, mitochondrial); DMN91_005960 (39S ribosomal protein L32, mitochondrial); DMN91_006957 (39S ribosomal protein L9, mitochondrial); X777_12766 (60S ribosomal protein L5); X777_07169 (60S ribosomal protein L7); X777_07148 (60S ribosomal protein L23a); DMN91_005351 (39S ribosomal protein L20, mitochondrial); X777_05530 (39S ribosomal protein L12, mitochondrial); X777_04335 (Putative 28S ribosomal protein S6, mitochondrial); X777_04392 (Elongation factor Tu); DMN91_008997 (39S ribosomal protein L21, mitochondrial); X777_07507 (60S ribosomal protein L23); X777_07308 (40S ribosomal protein S11)
Mos1 transposase, HTH domain: X777_13000 (Histone-lysine N-methyltransferase SETMAR); X777_14658 (Histone-lysine N-methyltransferase SETMAR); X777_12388 (Histone-lysine N-methyltransferase SETMAR); X777_06757 (Histone-lysine N-methyltransferase SETMAR); X777_14672 (Histone-lysine N-methyltransferase SETMAR)
PKMTs methylate histone lysines: X777_01887 (Histone-lysine N-methyltransferase SETMAR); X777_00272 (Histone-lysine N-methyltransferase SETMAR); X777_15679 (Histone-lysine N-methyltransferase SETMAR); X777_16286 (Histone-lysine N-methyltransferase SETMAR); X777_15033 (Histone-lysine N-methyltransferase SETMAR); X777_12637 (Histone-lysine N-methyltransferase SETMAR); X777_11441 (Histone-lysine N-methyltransferase SETMAR); X777_10704 (Histone-lysine N-methyltransferase SETMAR); X777_09686 (Histone-lysine N-methyltransferase SETMAR); X777_09172 (Histone-lysine N-methyltransferase SETMAR); X777_08515 (Histone-lysine N-methyltransferase SETMAR); X777_06028 (Histone-lysine N-methyltransferase SETMAR); X777_05209 (Histone-lysine N-methyltransferase SETMAR); X777_04030 (Histone-lysine N-methyltransferase SETMAR); X777_03886 (Histone-lysine N-methyltransferase SETMAR); X777_02611 (Histone-lysine N-methyltransferase SETMAR); X777_02318 (Histone-lysine N-methyltransferase SETMAR)
PKMTs methylate histone lysines: X777_01887 (Histone-lysine N-methyltransferase SETMAR); X777_16286 (Histone-lysine N-methyltransferase SETMAR); X777_15033 (Histone-lysine N-methyltransferase SETMAR); X777_12637 (Histone-lysine N-methyltransferase SETMAR); X777_11441 (Histone-lysine N-methyltransferase SETMAR); X777_10704 (Histone-lysine N-methyltransferase SETMAR); X777_09686 (Histone-lysine N-methyltransferase SETMAR); X777_08515 (Histone-lysine N-methyltransferase SETMAR); X777_05209 (Histone-lysine N-methyltransferase SETMAR); X777_03886 (Histone-lysine N-methyltransferase SETMAR); X777_02318 (Histone-lysine N-methyltransferase SETMAR)
PKMTs methylate histone lysines: X777_15033 (Histone-lysine N-methyltransferase SETMAR); X777_12637 (Histone-lysine N-methyltransferase SETMAR); X777_11441 (Histone-lysine N-methyltransferase SETMAR); X777_10704 (Histone-lysine N-methyltransferase SETMAR); X777_03886 (Histone-lysine N-methyltransferase SETMAR); X777_02318 (Histone-lysine N-methyltransferase SETMAR)
Histone H3-K36 dimethylation, and PKMTs methylate histone lysines: X777_16561 (Histone-lysine N-methyltransferase SETMAR); X777_15187 (Histone-lysine N-methyltransferase SETMAR); X777_12873 (Histone-lysine N-methyltransferase SETMAR); X777_13200 (Histone-lysine N-methyltransferase SETMAR); X777_12304 (Histone-lysine N-methyltransferase SETMAR); X777_12803 (Histone-lysine N-methyltransferase SETMAR); X777_12225 (Histone-lysine N-methyltransferase SETMAR); X777_11281 (Histone-lysine N-methyltransferase SETMAR); X777_10540 (Histone-lysine N-methyltransferase SETMAR); X777_09796 (Histone-lysine N-methyltransferase SETMAR); X777_06800 (Histone-lysine N-methyltransferase SETMAR); X777_06624 (Histone-lysine N-methyltransferase SETMAR); X777_01728 (Histone-lysine N-methyltransferase SETMAR); X777_03044 (Histone-lysine N-methyltransferase SETMAR); X777_02197 (Histone-lysine N-methyltransferase SETMAR)
Histone H3-K36 dimethylation, and PKMTs methylate histone lysines: X777_16561 (Histone-lysine N-methyltransferase SETMAR); X777_15187 (Histone-lysine N-methyltransferase SETMAR); X777_12873 (Histone-lysine N-methyltransferase SETMAR); X777_12803 (Histone-lysine N-methyltransferase SETMAR); X777_12225 (Histone-lysine N-methyltransferase SETMAR); X777_06800 (Histone-lysine N-methyltransferase SETMAR); X777_06624 (Histone-lysine N-methyltransferase SETMAR); X777_02197 (Histone-lysine N-methyltransferase SETMAR)
Mos1 transposase, HTH domain: X777_12461 (Histone-lysine N-methyltransferase SETMAR); X777_11144 (Histone-lysine N-methyltransferase SETMAR); X777_08912 (Histone-lysine N-methyltransferase SETMAR); X777_08530 (Histone-lysine N-methyltransferase SETMAR); X777_00636 (Histone-lysine N-methyltransferase SETMAR)
Mos1 transposase, HTH domain, and PKMTs methylate histone lysines: X777_04203 (Uncharacterized protein); X777_01495 (Uncharacterized protein); X777_16449 (Histone-lysine N-methyltransferase SETMAR); X777_16360 (SWIM-type domain-containing protein); X777_15674 (Uncharacterized protein); X777_15676 (HTH_48 domain-containing protein); X777_15636 (Histone-lysine N-methyltransferase SETMAR); X777_15520 (HTH_48 domain-containing protein); X777_15637 (Histone-lysine N-methyltransferase SETMAR); X777_15253 (Histone-lysine N-methyltransferase SETMAR); X777_14410 (Uncharacterized protein); X777_14535 (Histone-lysine N-methyltransferase SETMAR); X777_14654 (Uncharacterized protein); X777_12493 (HTH_48 domain-containing protein); X777_10890 (Uncharacterized protein); X777_08025 (Histone-lysine N-methyltransferase SETMAR); X777_07709 (HTH_48 domain-containing protein); X777_06852 (Histone-lysine N-methyltransferase SETMAR); X777_05467 (Histone-lysine N-methyltransferase SETMAR); X777_06029 (Histone-lysine N-methyltransferase SETMAR); X777_04314 (HTH_48 domain-containing protein); X777_04142 (Histone-lysine N-methyltransferase SETMAR); X777_01719 (Histone-lysine N-methyltransferase SETMAR); X777_01101 (Uncharacterized protein); X777_01874 (HTH_48 domain-containing protein); X777_14272 (Uncharacterized protein); X777_13641 (Uncharacterized protein); X777_07903 (Histone-lysine N-methyltransferase SETMAR); X777_09869 (Uncharacterized protein); X777_03749 (HTH_48 domain-containing protein); X777_00607 (HTH_48 domain-containing protein)
Mos1 transposase, HTH domain, and PKMTs methylate histone lysines: X777_01495 (Uncharacterized protein); X777_16360 (SWIM-type domain-containing protein); X777_15674 (Uncharacterized protein); X777_15676 (HTH_48 domain-containing protein); X777_15520 (HTH_48 domain-containing protein); X777_15637 (Histone-lysine N-methyltransferase SETMAR); X777_15253 (Histone-lysine N-methyltransferase SETMAR); X777_14410 (Uncharacterized protein); X777_14535 (Histone-lysine N-methyltransferase SETMAR); X777_14654 (Uncharacterized protein); X777_12493 (HTH_48 domain-containing protein); X777_10890 (Uncharacterized protein); X777_08025 (Histone-lysine N-methyltransferase SETMAR); X777_07709 (HTH_48 domain-containing protein); X777_05467 (Histone-lysine N-methyltransferase SETMAR); X777_04314 (HTH_48 domain-containing protein); X777_04142 (Histone-lysine N-methyltransferase SETMAR); X777_01719 (Histone-lysine N-methyltransferase SETMAR); X777_01101 (Uncharacterized protein); X777_01874 (HTH_48 domain-containing protein); X777_14272 (Uncharacterized protein); X777_13641 (Uncharacterized protein); X777_07903 (Histone-lysine N-methyltransferase SETMAR); X777_09869 (Uncharacterized protein); X777_03749 (HTH_48 domain-containing protein); X777_00607 (HTH_48 domain-containing protein)
